Pathway: Adipocytokine signaling pathway - Caloenas nicobarica (Nicobar pigeon)
KEGG pathway cnic04920
Organism: Caloenas nicobarica (Nicobar pigeon) (Eukaryotes > Animals > Birds > other Neoaves)
Derived from the reference map by orthology, which does not show that the pathway is active here.
Only part of this genome's gene assignments is listed here.
Class: Organismal Systems > Endocrine system

## Interactions and regulation (reference wiring, genes placed by orthology)
- TNFRSF1A activates TRADD.
- TRADD activates TRAF2.
- TRAF2 indirectly activates MTOR, MAPK10/MAPK8/MAPK9 and CHUK/IKBKB/IKBKG.
- MTOR inhibits IRS1/IRS2/135993277 [IRS2].
- CHUK/IKBKB/IKBKG phosphorylates NFKBIB/NFKBIA/NFKBIE.
- CHUK/IKBKB/IKBKG inhibits IRS1/IRS2/135993277 [IRS2] by phosphorylation.
- MAPK10/MAPK8/MAPK9 inhibits IRS1/IRS2/135993277 [IRS2] by phosphorylation.
- TNFRSF1B activates TRAF2.
- NFKB1 dissociates from NFKBIB/NFKBIA/NFKBIE.
- NFKB1 induces expression of SOCS3.
- SOCS3 inhibits IRS1/IRS2/135993277 [IRS2], LEPR and JAK2.
- LEPR activates JAK2.
- LEPR indirectly activates PPARA and STK11.
- JAK2 activates STAT3 and PTPN11/135997365 [PTPN11] by phosphorylation.
- STAT3 induces expression of SOCS3, POMC/136002719 [POMC] and CPT1A/CPT1B.
- STAT3 represses expression of PPARGC1A, AGRP and NPY.
- CPT1A/CPT1B is linked to ACSL1 group (ACSL1, ACSL5, ACSL3, ACSL4, ACSL6, ACSBG1, ACSBG2) via Acyl-CoA.
- ACSL1 group is linked to Fatty acid (relation type not given).
- PPARA induces expression of CPT1A/CPT1B.
- PPARA is linked to Long-chain fatty acid (relation type not given).
- STK11 activates PRKAA2 group (PRKAA2, PRKAA1, PRKAB1, PRKAB2, PRKAG2, PRKAG3, PRKAG1) by phosphorylation.
- PRKAA2 group indirectly activates SLC2A1.
- PRKAA2 group indirectly inhibits PCK1/PCK2 and G6PC2/G6PC3/G6PC1.
- PRKAA2 group inhibits ACACB by phosphorylation.
- ACACB is linked to CPT1A/CPT1B via Malonyl-CoA.
- PRKCQ activates CHUK/IKBKB/IKBKG and MAPK10/MAPK8/MAPK9.
- PRKCQ is linked to Diacylglycerol (relation type not given).
- AKT3/AKT1/AKT2 is linked to N-Acylsphingosine (relation type not given).
- CD36 is linked to Fatty acid (relation type not given).
- 136003158 [LEP] activates LEPR.
- ADIPOQ activates ADIPOR2/ADIPOR1.
- ADIPOR2/ADIPOR1 indirectly activates PPARA.
- ADIPOR2/ADIPOR1 binds APPL1.
- Calcium cation activates CAMKK2.
- CAMKK2 activates PRKAA2 group by phosphorylation.
- RXRA/RXRB/RXRG is linked to 9-cis-Retinoic acid (relation type not given).

## Genes
- G6PC2 (135990402): glucose-6-phosphatase [K01084; EC 3.1.3.9]
- G6PC3 (135997977): glucose-6-phosphatase [K01084; EC 3.1.3.9]
- G6PC1 (135998086): glucose-6-phosphatase [K01084; EC 3.1.3.9]
- PCK1 (135994900): phosphoenolpyruvate carboxykinase (GTP) [K01596; EC 4.1.1.32]
- PCK2 (135999472): phosphoenolpyruvate carboxykinase (GTP) [K01596; EC 4.1.1.32]
- ACSL1 (135988687): long-chain-fatty-acid---CoA ligase [K01897; EC 6.2.1.3]
- ACSL5 (135990660): long-chain-fatty-acid---CoA ligase [K01897; EC 6.2.1.3]
- ACSL3 (135991636): long-chain-fatty-acid---CoA ligase [K01897; EC 6.2.1.3]
- ACSL4 (135993307): long-chain-fatty-acid---CoA ligase [K01897; EC 6.2.1.3]
- ACSL6 (135993775): long-chain-fatty-acid---CoA ligase [K01897; EC 6.2.1.3]
- ACACB (135995126): acetyl-CoA carboxylase / biotin carboxylase 2 [K01946; EC 6.4.1.2, 6.3.4.14, 2.1.3.15]
- NFKB1 (135988769): nuclear factor NF-kappa-B p105 subunit [K02580]
- NFKBIB (136001117): NF-kappa-B inhibitor beta [K02581]
- TNFRSF1A (136003195): tumor necrosis factor receptor superfamily member 1A [K03158]
- TRADD (135991987): tumor necrosis factor receptor type 1-associated DEATH domain protein [K03171]
- TRAF2 (135996660): TNF receptor-associated factor 2 [K03173; EC 2.3.2.27]
- MAPK10 (135987959): mitogen-activated protein kinase 8/9/10 (c-Jun N-terminal kinase) [K04440; EC 2.7.11.24]
- MAPK8 (135990614): mitogen-activated protein kinase 8/9/10 (c-Jun N-terminal kinase) [K04440; EC 2.7.11.24]
- MAPK9 (135993717): mitogen-activated protein kinase 8/9/10 (c-Jun N-terminal kinase) [K04440; EC 2.7.11.24]
- JAK2 (136001424): Janus kinase 2 [K04447; EC 2.7.10.2]
- AKT3 (135987259): RAC serine/threonine-protein kinase [K04456; EC 2.7.11.1]
- AKT1 (135989099): RAC serine/threonine-protein kinase [K04456; EC 2.7.11.1]
- AKT2 (136001055): RAC serine/threonine-protein kinase [K04456; EC 2.7.11.1]
- CHUK (135990704): inhibitor of nuclear factor kappa-B kinase subunit alpha [K04467; EC 2.7.11.10]
- STAT3 (135998223): signal transducer and activator of transcription 3 [K04692]
- SOCS3 (135995909): suppressor of cytokine signaling 3 [K04696]
- NFKBIA (135989276): NF-kappa-B inhibitor alpha [K04734]
- LEPR (136001639): leptin receptor [K05062]
- TNFRSF1B (135997465): tumor necrosis factor receptor superfamily member 1B [K05141]
- POMC (135986741): proopiomelanocortin [K05228]
- 136002719: proopiomelanocortin [K05228]
- AGRP (135992192): agouti related protein [K05231]
- NPY (135986014): neuropeptide Y [K05232]
- 136003158: leptin [K05424]
- NFKBIE (135986545): NF-kappa-B inhibitor epsilon [K05872]
- CD36 (135985267): CD36 antigen [K06259]
- IRS2 (135984438): insulin receptor substrate 2 [K07187]
- 135993277: insulin receptor substrate 2 [K07187]
- PRKAA2 (136001401): 5'-AMP-activated protein kinase, catalytic alpha subunit [K07198; EC 2.7.11.31]
- PRKAA1 (136002017): 5'-AMP-activated protein kinase, catalytic alpha subunit [K07198; EC 2.7.11.31]
- PRKAB1 (135995239): 5'-AMP-activated protein kinase, regulatory beta subunit [K07199]
- PRKAB2 (135996798): 5'-AMP-activated protein kinase, regulatory beta subunit [K07199]
- PRKAG2 (135984728): 5'-AMP-activated protein kinase, regulatory gamma subunit [K07200]
- PRKAG3 (135990538): 5'-AMP-activated protein kinase, regulatory gamma subunit [K07200]
- PRKAG1 (136000465): 5'-AMP-activated protein kinase, regulatory gamma subunit [K07200]
- PPARGC1A (135988458): alpha peroxisome proliferator-activated receptor gamma coactivator 1-alpha [K07202]
- MTOR (135997326): serine/threonine-protein kinase mTOR [K07203; EC 2.7.11.1]
- IKBKB (135998531): inhibitor of nuclear factor kappa-B kinase subunit beta [K07209; EC 2.7.11.10]
- IKBKG (135999630): inhibitor of nuclear factor kappa-B kinase subunit gamma [K07210]
- PTPN11 (135995222): tyrosine-protein phosphatase non-receptor type 11 [K07293; EC 3.1.3.48]
- 135997365: tyrosine-protein phosphatase non-receptor type 11 [K07293; EC 3.1.3.48]
- PPARA (135984567): peroxisome proliferator-activated receptor alpha [K07294]
- ADIPOQ (135991707): adiponectin [K07296]
- ADIPOR2 (135995073): adiponectin receptor [K07297]
- ADIPOR1 (135996932): adiponectin receptor [K07297]
- STK11 (135999223): serine/threonine-protein kinase 11 [K07298; EC 2.7.11.1]
- SLC2A1 (135997375): MFS transporter, SP family, solute carrier family 2 (facilitated glucose transporter), member 1 [K07299]
- CAMKK2 (135995111): calcium/calmodulin-dependent protein kinase kinase 2 [K07359; EC 2.7.11.17]
- RXRA (135996502): retinoid X receptor alpha [K08524]
- RXRB (136000815): retinoid X receptor beta [K08525]
- RXRG (135996752): retinoid X receptor gamma [K08526]
- APPL1 (135993196): DCC-interacting protein 13 alpha [K08733]
- CPT1A (135988945): carnitine O-palmitoyltransferase 1, liver isoform [K08765; EC 2.3.1.21]
- ACSBG1 (135992733): long-chain-fatty-acid---CoA ligase [K15013; EC 6.2.1.3]
- ACSBG2 (135999065): long-chain-fatty-acid---CoA ligase [K15013; EC 6.2.1.3]
- IRS1 (135991541): insulin receptor substrate 1 [K16172]
- PRKCQ (135985961): novel protein kinase C theta type [K18052; EC 2.7.11.13]
- CPT1B (135985991): carnitine O-palmitoyltransferase 1, muscle isoform [K19523; EC 2.3.1.21]
